Organism: Candidatus Cloacimonas acidaminivorans str. Evry. Proteins placed by automatic annotation (unreviewed entries).

Sub-pathway: acetyl-CoA from acetate
Step 1 of 2: acetate kinase (EC 2.7.2.1). Genes: ackA (CLOAM0181, B0VF39)
  acetate + ATP = acetyl phosphate + ADP [RHEA:11352]

Pathway: acetyl-CoA biosynthesis (metabolic intermediate biosynthesis) in Candidatus Cloacimonas acidaminivorans str. Evry.
